Organism: Rubellimicrobium rubrum. Proteins placed by automatic annotation (unreviewed entries).

Sub-pathway: nicotinate D-ribonucleotide from nicotinate
Step 1 of 1: nicotinate phosphoribosyltransferase (EC 6.3.4.21). Genes: pncB (FHG66_05090, A0A5C4N0D6)
  5-phospho-alpha-D-ribose 1-diphosphate + nicotinate + ATP + H2O = nicotinate beta-D-ribonucleotide + ADP + phosphate + diphosphate [RHEA:36163]

Sub-pathway: deamido-NAD(+) from nicotinate D-ribonucleotide
Step 1 of 1: nicotinate-nucleotide adenylyltransferase (EC 2.7.7.18). Genes: nadD (FHG66_12615, A0A5C4MX75)
  nicotinate beta-D-ribonucleotide + ATP + H(+) = deamido-NAD(+) + diphosphate [RHEA:22860]

Sub-pathway: NAD(+) from deamido-NAD(+) (L-Gln route)
Step 1 of 1: NAD(+) synthase (glutamine-hydrolyzing) (EC 6.3.5.1). Genes: nadE (FHG66_17455, A0A5C4MN25)
  deamido-NAD(+) + L-glutamine + ATP + H2O = L-glutamate + AMP + diphosphate + NAD(+) + H(+) [RHEA:24384]

Sub-pathway: quinolinate from L-kynurenine
Step 2 of 3: kynureninase (EC 3.7.1.3). Genes: kynU (FHG66_01120, A0A5C4N2L0)
  3-hydroxy-L-kynurenine + H2O = 3-hydroxyanthranilate + L-alanine + H(+) [RHEA:25143]
  L-kynurenine + H2O = anthranilate + L-alanine + H(+) [RHEA:16813]

Pathway: NAD(+) biosynthesis (cofactor biosynthesis) in Rubellimicrobium rubrum.
